MapMan bin: Secondary metabolism > terpenoids > isoprenyl diphosphate biosynthesis > isoprenyl diphosphate synthase (IDS)
Species: Fragaria vesca
Database: MapMan bin assignment (PLAZA 5.0)
Identifier: 9.1.3.3
Parent bin: Secondary metabolism > terpenoids > isoprenyl diphosphate biosynthesis

Genes assigned to this bin (4):
FvH4_2g15810, FvH4_4g14810, FvH4_1g14070, FvH4_2g22980
